# MAPK signaling pathway - plant - Arabidopsis lyrata (lyrate rockcress)
KEGG pathway aly04016
Organism: Arabidopsis lyrata (lyrate rockcress) (Eukaryotes > Plants > Eudicots > Mustard family)
Projected from a reference pathway through KEGG orthologs, so not all of it need apply to this organism.
Only part of this genome's gene assignments is listed here.
Class: Environmental Information Processing > Signal transduction

Interactions and regulation (reference wiring, genes placed by orthology)
  Key: -> activation, -| inhibition, => induced expression, =| repressed expression, --- binding, -+- dissociation, ..> indirect effect, -/- lost interaction, ... state change.
  the complex of 9299484 [FLS2] + 9305285 [BAK1]/9319878 [BAK1] -> 9310605 [MEKK1] (indirect effect)
  9310605 [MEKK1] -> 9303459 [MKK2] (phosphorylation)
  9303459 [MKK2] -> 9308646 [MPK4] group (9308646 [MPK4], 9308965 [MPK4], 9318115 [MPK4], 9328118 [MPK4]) (phosphorylation)
  9308646 [MPK4] group -> 9319211 [MKS1]/9319212 [MKS1] (phosphorylation)
  9319211 [MKS1]/9319212 [MKS1] -> 9317665 [WRKY33]
  9317665 [WRKY33] => 9311414 [CYP71B15]
  the complex of 9310605 [MEKK1] + 9299484 [FLS2] + 9305285 [BAK1]/9319878 [BAK1] -> 9310605 [MEKK1] (indirect effect)
  9321495 [MKK4_5]/9327712 [MKK4_5] -> 9310605 [MEKK1]; 9313494 [MPK3]/9312592 [MPK6]/9317998 [MPK6] (phosphorylation)
  9313494 [MPK3]/9312592 [MPK6]/9317998 [MPK6] -> 9311060 [WRKY22]/9303773 [WRKY29] (indirect effect)
  9313494 [MPK3]/9312592 [MPK6]/9317998 [MPK6] -> 9308639 [ACS1_2_6]/9314454 [ACS1_2_6]/9325428 [ACS1_2_6] (phosphorylation)
  9299358 [OXI1]/9319663 [OXI1] -> 9300921 [ndk]/9308510 [ndk]/9310729 [ndk]; 9313494 [MPK3]/9312592 [MPK6]/9317998 [MPK6]; 9318515 [ANP1]/9325793 [ANP1]/9327985 [ANP1] (indirect effect)
  9318515 [ANP1]/9325793 [ANP1]/9327985 [ANP1] -> 9321495 [MKK4_5]/9327712 [MKK4_5] (phosphorylation)
  9313494 [MPK3]/9312592 [MPK6]/9317998 [MPK6] -> 9315327 [WRKY25] (indirect effect)
  9300921 [ndk]/9308510 [ndk]/9310729 [ndk] -> 9313494 [MPK3]/9312592 [MPK6]/9317998 [MPK6] (phosphorylation)
  9304722 [MKK3] -> 9324263 [MPK1_2] group (9324263 [MPK1_2], 9328617 [MPK1_2], 9303086 [MPK7_14], 9322219 [MPK7_14]) (phosphorylation)
  9324263 [MPK1_2] group => 9305265 [PR1]/9321691 [PR1]/9330291 [PR1] (indirect effect)
  9315965 [ETR] group (9315965 [ETR], 9318431 [ETR], 9319474 [ETR], 9324560 [ETR], 9328270 [ETR]) -> 9309179 [CTR1]
  9309179 [CTR1] -| 9307091 [EIN2] (indirect effect)
  9309179 [CTR1] -| 9320631 [MKK9]/9323552 [MKK9]/9327043 [MKK9] (phosphorylation)
  9320631 [MKK9]/9323552 [MKK9]/9327043 [MKK9] -> 9313494 [MPK3]/9312592 [MPK6]/9317998 [MPK6] (phosphorylation)
  9313494 [MPK3]/9312592 [MPK6]/9317998 [MPK6] -> 9301015 [EIN3] group (9301015 [EIN3], 9308037 [EIN3], 9309508 [EIN3], 9315108 [EIN3], 9321469 [EIN3], 9323566 [EIN3]) (phosphorylation)
  9301015 [EIN3] group => 9321627 [ERF1]/9328386 [ERF1]
  9321627 [ERF1]/9328386 [ERF1] => 9301442 [PDF1.2] group (9301442 [PDF1.2], 9306555 [PDF1.2], 9323678 [PDF1.2], 9323679 [PDF1.2], 9330710 [PDF1.2]); 9320973 [CHIB]
  9321627 [ERF1]/9328386 [ERF1] =| 9310289 [VSP2]
  9304722 [MKK3] -> 9312592 [MPK6]/9317998 [MPK6] (phosphorylation)
  9312592 [MPK6]/9317998 [MPK6] -| 9327063 [MYC2] (phosphorylation)
  9327063 [MYC2] =| 9301442 [PDF1.2] group; 9320973 [CHIB]
  9327063 [MYC2] => 9310289 [VSP2]
  110224774 [XRN4] -| 9308228 [EBF1_2]/9316749 [EBF1_2] (indirect effect)
  9308228 [EBF1_2]/9316749 [EBF1_2] -| 9301015 [EIN3] group (ubiquitination)
  9300303 [PYL]/9315806 [PYL]/9315933 [PYL] -| 9299115 [PP2C] group (9299115 [PP2C], 9300205 [PP2C], 9302255 [PP2C], 9302387 [PP2C], 9305701 [PP2C], 9315280 [PP2C], 9318796 [PP2C], 9324956 [PP2C], 9325712 [PP2C], 9326296 [PP2C], 9329019 [PP2C])
  9299115 [PP2C] group -| 110225811 [SNRK2] group (110225811 [SNRK2], 110228953 [SNRK2], 9299070 [SNRK2], 9300935 [SNRK2], 9301121 [SNRK2], 9305010 [SNRK2], 9305254 [SNRK2], 9309442 [SNRK2], 9312103 [SNRK2], 9314720 [SNRK2], 9323797 [SNRK2], 9324181 [SNRK2], 9328673 [SNRK2]) (dephosphorylation)
  110225811 [SNRK2] group -> 9315461 [MAPKKK17_18]/9325600 [MAPKKK17_18] (indirect effect)
  9315461 [MAPKKK17_18]/9325600 [MAPKKK17_18] -> 9304722 [MKK3]
  9303459 [MKK2] -> 9308965 [MPK4] group (9308646 [MPK4], 9308965 [MPK4], 9318115 [MPK4], 9328118 [MPK4], 9312592 [MPK6], 9317998 [MPK6]) (phosphorylation)
  9300063 [CALM] group (9300063 [CALM], 9306635 [CALM], 9310101 [CALM], 9311694 [CALM], 9312450 [CALM], 9313218 [CALM], 9315102 [CALM], 9315975 [CALM], 9315976 [CALM], 9323102 [CALM]) -> 9319169 [MPK8]/9329047 [MPK8]
  9319169 [MPK8]/9329047 [MPK8] =| 9299164 [RBOH] group (9299164 [RBOH], 9299907 [RBOH], 9300170 [RBOH], 9301612 [RBOH], 9303699 [RBOH], 9307338 [RBOH], 9310746 [RBOH], 9323986 [RBOH], 9328544 [RBOH], 9329097 [RBOH]) (indirect effect)
  9299164 [RBOH] group => 9299358 [OXI1]/9319663 [OXI1] (indirect effect)
  9304722 [MKK3] -> 9319169 [MPK8]/9329047 [MPK8] (phosphorylation)
  9327151 [EPF1_2] -> 9302553 [ER]/9307326 [ER]/9316844 [ER]
  9302553 [ER]/9307326 [ER]/9316844 [ER] -> 9322458 [YDA]
  9322458 [YDA] -> 9321495 [MKK4_5]/9327712 [MKK4_5] (phosphorylation)
  9313494 [MPK3]/9312592 [MPK6]/9317998 [MPK6] -| 9300305 [SPCH] (phosphorylation)

Genes
  9300921: nucleoside diphosphate kinase II, chloroplastic [K00940; EC 2.7.4.6]
  9308510: nucleoside diphosphate kinase 1 [K00940; EC 2.7.4.6]
  9310729: nucleoside diphosphate kinase III, chloroplastic/mitochondrial [K00940; EC 2.7.4.6]
  9300063: calmodulin [K02183]
  9306635: calmodulin-1 [K02183]
  9310101: calmodulin-6 [K02183]
  9311694: calmodulin-7 [K02183]
  9312450: calmodulin-5 [K02183]
  9313218: probable calcium-binding protein CML30 [K02183]
  9315102: calmodulin-5 [K02183]
  9315975: calmodulin-like protein 12 [K02183]
  9315976: calmodulin-5 [K02183]
  9323102: calmodulin-1 [K02183]
  110224639: catalase-1 [K03781; EC 1.11.1.6]
  9305180: catalase-2 [K03781; EC 1.11.1.6]
  9326457: catalase-3 isoform X1 [K03781; EC 1.11.1.6]
  9321495: mitogen-activated protein kinase kinase 5 [K13413; EC 2.7.12.2]
  9327712: mitogen-activated protein kinase kinase 4 [K13413; EC 2.7.12.2]
  9310605: mitogen-activated protein kinase kinase kinase 1 [K13414; EC 2.7.11.25]
  9305285: BRASSINOSTEROID INSENSITIVE 1-associated receptor kinase 1 [K13416; EC 2.7.10.1, 2.7.11.1]
  9319878: somatic embryogenesis receptor kinase 5 isoform X1 [K13416; EC 2.7.10.1, 2.7.11.1]
  9299484: LRR receptor-like serine/threonine-protein kinase FLS2 [K13420; EC 2.7.11.1]
  9327063: transcription factor MYC2 [K13422]
  9315327: WRKY transcription factor 25 [K13423]
  9317665: WRKY transcription factor 33 [K13424]
  9311060: WRKY transcription factor 22 [K13425]
  9303773: WRKY transcription factor 29 [K13426]
  9299164: respiratory burst oxidase [K13447; EC 1.6.3.-, 1.11.1.-]
  9299907: respiratory burst oxidase [K13447; EC 1.6.3.-, 1.11.1.-]
  9300170: respiratory burst oxidase [K13447; EC 1.6.3.-, 1.11.1.-]
  9301612: respiratory burst oxidase [K13447; EC 1.6.3.-, 1.11.1.-]
  9303699: respiratory burst oxidase [K13447; EC 1.6.3.-, 1.11.1.-]
  9307338: respiratory burst oxidase [K13447; EC 1.6.3.-, 1.11.1.-]
  9310746: respiratory burst oxidase [K13447; EC 1.6.3.-, 1.11.1.-]
  9323986: respiratory burst oxidase [K13447; EC 1.6.3.-, 1.11.1.-]
  9328544: respiratory burst oxidase [K13447; EC 1.6.3.-, 1.11.1.-]
  9329097: respiratory burst oxidase [K13447; EC 1.6.3.-, 1.11.1.-]
  9305265: pathogenesis-related protein 1 [K13449]
  9321691: pathogenesis-related protein 1 [K13449]
  9330291: pathogenesis-related leaf protein 6 [K13449]
  9300303: abscisic acid receptor PYL8 [K14496]
  9315806: abscisic acid receptor PYL4 [K14496]
  9315933: abscisic acid receptor PYL6 [K14496]
  9299115: LOW QUALITY PROTEIN: probable protein phosphatase 2C 78 [K14497; EC 3.1.3.16]
  9300205: probable protein phosphatase 2C 75 [K14497; EC 3.1.3.16]
  9302255: protein phosphatase 2C 77 isoform X1 [K14497; EC 3.1.3.16]
  9302387: probable protein phosphatase 2C 78 [K14497; EC 3.1.3.16]
  9305701: protein phosphatase 2C 56 [K14497; EC 3.1.3.16]
  9315280: probable protein phosphatase 2C 24 [K14497; EC 3.1.3.16]
  9318796: protein phosphatase 2C 37 [K14497; EC 3.1.3.16]
  9324956: protein phosphatase 2C 16 [K14497; EC 3.1.3.16]
  9325712: protein phosphatase 2C 3 [K14497; EC 3.1.3.16]
  9326296: protein phosphatase 2C 7 [K14497; EC 3.1.3.16]
  9329019: protein phosphatase 2C 7 [K14497; EC 3.1.3.16]
  110225811: serine/threonine-protein kinase SRK2H-like [K14498; EC 2.7.11.1]
  110228953: serine/threonine-protein kinase SRK2J-like [K14498; EC 2.7.11.1]
  9299070: serine/threonine-protein kinase SRK2C [K14498; EC 2.7.11.1]
  9300935: serine/threonine-protein kinase SRK2H [K14498; EC 2.7.11.1]
  9301121: serine/threonine-protein kinase SRK2I [K14498; EC 2.7.11.1]
  9305010: serine/threonine-protein kinase SRK2F [K14498; EC 2.7.11.1]
  9305254: serine/threonine-protein kinase SRK2E isoform X1 [K14498; EC 2.7.11.1]
  9309442: serine/threonine-protein kinase SRK2G [K14498; EC 2.7.11.1]
  9312103: serine/threonine-protein kinase SRK2D [K14498; EC 2.7.11.1]
  9314720: serine/threonine-protein kinase SRK2J [K14498; EC 2.7.11.1]
  9323797: serine/threonine-protein kinase SRK2C [K14498; EC 2.7.11.1]
  9324181: serine/threonine-protein kinase SRK2B [K14498; EC 2.7.11.1]
  9328673: serine/threonine-protein kinase SRK2A [K14498; EC 2.7.11.1]
  9315965: ethylene receptor [K14509; EC 2.7.13.-]
  9318431: ethylene receptor [K14509; EC 2.7.13.-]
  9319474: ethylene receptor [K14509; EC 2.7.13.-]
  9324560: ethylene receptor [K14509; EC 2.7.13.-]
  9328270: ethylene receptor [K14509; EC 2.7.13.-]
  9309179: serine/threonine-protein kinase CTR1 [K14510; EC 2.7.11.1]
  9312592: mitogen-activated protein kinase 10 [K14512; EC 2.7.11.24]
  9317998: mitogen-activated protein kinase 6 [K14512; EC 2.7.11.24]
  9307091: ethylene-insensitive protein 2 [K14513]
  9301015: ethylene-insensitive protein 3 [K14514]
  9308037: ethylene-insensitive protein 3 [K14514]
  9309508: ethylene-insensitive protein 3 [K14514]
  9315108: ethylene-insensitive protein 3 [K14514]
  9321469: ethylene-insensitive protein 3 [K14514]
  9323566: ethylene-insensitive protein 3 [K14514]
  9308228: LOW QUALITY PROTEIN: EIN3-binding F-box protein 2 [K14515]
  9316749: EIN3-binding F-box protein 1 [K14515]
  9321627: ethylene-responsive transcription factor 1 [K14516]
  9328386: ethylene-responsive transcription factor 1 [K14516]
  9299621: copper-transporting ATPase RAN1 [K17686; EC 7.2.2.8]
  9324263: mitogen-activated protein kinase 2 [K20535; EC 2.7.11.24]
  9328617: mitogen-activated protein kinase 1 [K20535; EC 2.7.11.24]
  9313494: mitogen-activated protein kinase 3 [K20536; EC 2.7.11.24]
  9303086: mitogen-activated protein kinase 14 [K20537; EC 2.7.11.24]
  9322219: mitogen-activated protein kinase 7 [K20537; EC 2.7.11.24]
  9319169: mitogen-activated protein kinase 8 [K20538; EC 2.7.11.24]
  9329047: mitogen-activated protein kinase 8 [K20538; EC 2.7.11.24]
  9320973: basic endochitinase B [K20547; EC 3.2.1.14]
  110224774: 5'-3' exoribonuclease 4 [K20553; EC 3.1.13.-]
  9300305: transcription factor SPEECHLESS [K20558]
  9311414: dihydrocamalexate/camalexin synthase [K20559; EC 1.14.19.52]
  9325990: NB-LRR protein SUMM2 [K20599]
  9308646: mitogen-activated protein kinase 5 [K20600; EC 2.7.11.24]
  9308965: mitogen-activated protein kinase 4 [K20600; EC 2.7.11.24]
  9318115: mitogen-activated protein kinase 12 [K20600; EC 2.7.11.24]
  9328118: mitogen-activated protein kinase 11 [K20600; EC 2.7.11.24]
  9303459: mitogen-activated protein kinase kinase 2 [K20603; EC 2.7.12.2]
  9320631: mitogen-activated protein kinase kinase 8 [K20604; EC 2.7.12.2]
  9323552: mitogen-activated protein kinase kinase 9 [K20604; EC 2.7.12.2]
  9327043: mitogen-activated protein kinase kinase 10 [K20604; EC 2.7.12.2]
  9318515: mitogen-activated protein kinase kinase kinase 3 [K20606; EC 2.7.11.25]
  9325793: mitogen-activated protein kinase kinase kinase ANP1 [K20606; EC 2.7.11.25]
  9327985: mitogen-activated protein kinase kinase kinase 2 [K20606; EC 2.7.11.25]
  9304722: mitogen-activated protein kinase kinase 3 [K20607; EC 2.7.12.2]
  9299358: serine/threonine-protein kinase OXI1 [K20714; EC 2.7.11.1]
  9319663: serine/threonine-protein kinase OXI1 [K20714; EC 2.7.11.1]
  9315461: mitogen-activated protein kinase kinase kinase 3 [K20716]
  9325600: mitogen-activated protein kinase kinase kinase ANP1 [K20716]
  9322458: mitogen-activated protein kinase kinase kinase YODA [K20717; EC 2.7.11.25]
  9302553: LRR receptor-like serine/threonine-protein kinase ERL1 [K20718; EC 2.7.11.1]
  9307326: LRR receptor-like serine/threonine-protein kinase ERL2 [K20718; EC 2.7.11.1]
  9316844: LRR receptor-like serine/threonine-protein kinase ERECTA [K20718; EC 2.7.11.1]
  9319211: MAP kinase substrate 1 [K20725]
  9319212: MAP kinase substrate 1 [K20725]
  9301442: defensin-like protein 16 [K20727]
  9306555: defensin-like protein 16 [K20727]
  9323678: defensin-like protein 16 [K20727]
  9323679: defensin-like protein 16 [K20727]
  9330710: defensin-like protein 16 [K20727]
  9310289: vegetative storage protein 2 [K20728]
  9327151: protein EPIDERMAL PATTERNING FACTOR 2 isoform X1 [K20729]
  9308639: 1-aminocyclopropane-1-carboxylate synthase 6 [K20772; EC 4.4.1.14]
  9314454: 1-aminocyclopropane-1-carboxylate synthase-like protein 1 [K20772; EC 4.4.1.14]
  9325428: 1-aminocyclopropane-1-carboxylate synthase 2 [K20772; EC 4.4.1.14]
